Protoporphyrin-IX biosynthesis in Caldithrix abyssi DSM 13497

Class: Porphyrin-containing compound metabolism. Proteins placed by automatic annotation (unreviewed entries).

Sub-pathway: 5-aminolevulinate from L-glutamyl-tRNA(Glu)
Step 1 of 2: glutamyl-tRNA reductase (EC 1.2.1.70). Genes: hemA (Calab_3723, H1XPE9)
  (S)-4-amino-5-oxopentanoate + tRNA(Glu) + NADP(+) = L-glutamyl-tRNA(Glu) + NADPH + H(+) [RHEA:12344]
Step 2 of 2: glutamate-1-semialdehyde 2,1-aminomutase (EC 5.4.3.8). Genes: hemL (Calab_3715, H1XPE1)
  (S)-4-amino-5-oxopentanoate = 5-aminolevulinate [RHEA:14265]

Sub-pathway: coproporphyrinogen-III from 5-aminolevulinate
Step 1 of 4: porphobilinogen synthase (EC 4.2.1.24). Genes: Calab_3716 (H1XPE2)
  2 5-aminolevulinate = porphobilinogen + 2 H2O + H(+) [RHEA:24064]
Step 3 of 4: uroporphyrinogen-III synthase (EC 4.2.1.75). Genes: Calab_3721 (H1XPE7)
  hydroxymethylbilane = uroporphyrinogen III + H2O [RHEA:18965]
Step 4 of 4: uroporphyrinogen decarboxylase (EC 4.1.1.37). Genes: hemE (Calab_3720, H1XPE6)
  uroporphyrinogen III + 4 H(+) = coproporphyrinogen III + 4 CO2 [RHEA:19865]

Sub-pathway: protoporphyrinogen-IX from coproporphyrinogen-III (AdoMet route)
Step 1 of 1: coproporphyrinogen dehydrogenase (EC 1.3.98.3). Genes: Calab_3719 (H1XPE5)
  coproporphyrinogen III + 2 S-adenosyl-L-methionine = protoporphyrinogen IX + 2 5'-deoxyadenosine + 2 L-methionine + 2 CO2 [RHEA:15425]
